Central Metabolism in Photobacterium profundum SS9
Subsystem of EMBL GEMs Photobacterium profundum SS9, a genome-scale metabolic model of Photobacterium profundum SS9. It holds 3 reactions and 4 genes.
The model file names no subsystems; reactions are grouped by the subsystem or pathway that their identifiers have in BiGG, VMH, KEGG or MetaCyc, so a group may be only a fragment of its pathway.

1. Inositol 2-dehydrogenase (INS2D), EC 1.1.1.18
   Myo-Inositol + NAD+ => H+ + NADH + 2-Inosose  (cytosol)
   Genes: WP_011220545.1 or WP_011220552.1

2. 3-oxoacid CoA-transferase (Succinyl-CoA: acetoacetate) (OCOAT1), EC 2.8.3.5
   Acetoacetate + Succinyl-CoA => Acetoacetyl-CoA + Succinate  (cytosol)
   Genes: WP_011218904.1

3. Pyruvate synthase (POR)
   CoA + Pyruvate + Ferredoxin (oxidized form 4:2) => Acetyl-CoA + CO2 + H+ + Ferredoxin (reduced form 4:2)  (cytosol)
   Genes: WP_011218690.1

Genes: WP_011220545.1, WP_011220552.1, WP_011218904.1, WP_011218690.1